Pathway: Carbon fixation pathways in prokaryotes - Picosynechococcus sp. PCC 7002
KEGG pathway syp00720
Organism: Picosynechococcus sp. PCC 7002 (Prokaryotes > Bacteria > Cyanobacteriota > Picosynechococcus)
The steps and any description are KEGG's general ones. This genome's genes are matched to them by orthology.
Class: Metabolism > Energy metabolism

Carbon fixation is an important pathway for autotrophs living in various environments. Plants and cyanobacteria fix CO2 as organic compounds using solar energy mainly by the reductive pentose phosphate cycle (also called Calvin cycle, Calvin-Benson cycle, or Calvin-Benson-Bassham cycle). There are, at least, five additional carbon fixation pathways known to exist in autotrophic bacteria and archaea, which differ in reducing compounds, energy source, and oxygen sensitivity of enzymes. (i) The reductive citric acid cycle (Arnon-Buchanan cycle) is found in microaerophiles and anaerobes, such as green sulfur bacteria. In one complete turn of this cycle, four molecules of CO2 are fixed by the enzymes that are sensitive to oxygen, resulting in the production of one molecule of oxaloacetate, which is itself an intermediate of the cycle. (ii) The reductive acetyl-CoA pathway (Wood-Ljungdahl pathway) is found in strictly anaerobic bacteria and archaea (Proteobacteria, Planctomycetes, Spirochaetes, and Euryarchaeota), some of which are methane-forming. A bifunctional enzyme, carbon monoxide dehydrogenase/acetyl-CoA synthase, catalyzes the reactions from CO2 to CO and from CO2 to a methyl group, and then to generate acetyl-CoA. (iii) The 3-hydroxypropionate bicycle is found in some green non-sulphur bacteria of the family Chloroflexaceae. In one complete turn of this bicycle, three molecules of bicarbonate are converted into one molecule of pyruvate. In addition, this bicycle provides the secondary benefit of useful intermediates for biosynthesis: acetyl-CoA, glyoxylate, and succinyl-CoA. (iv) The hydroxypropionate-hydroxybutyrate cycle is found in aerobic Crenarchaeota, Acidianus, Metallosphaera, and Sulfolobales. Some of the intermediates and the carboxylation reactions are the same as in the 3-hydroxypropionate bicycle. One complete turn of this cycle generates two molecules of acetyl-CoA, one of which is reutilized in the the cycle and the other is removed for cell material biosynthesis. (v) The dicarboxylate-hydroxybutyrate cycle was named after its intermediates: succinate (a kind of dicarboxylate) and hydroxybutyrate. This cycle has been found only in Ignicoccus hospitals, a strictly anaerobic hyperthermophilic archaea. Recent genome study suggests that this cycle may exist in Desulfurococcales (to which Ignicoccus belongs) and Thermoproteales (a taxon close to the origin of archaea). The first half of the cycle, from acetyl-CoA to succinate-CoA, corresponds to the reductive citric acid cycle and the latter half of the cycle, from succinate-CoA to two molecules of acetyl-CoA, corresponds to the hydroxypropionate-hydroxybutyrate cycle.

## Reductive citrate cycle (Arnon-Buchanan cycle) (module M00173, partly present)
(1) Acetyl-CoA => Pyruvate. 2 Reduced ferredoxin + Acetyl-CoA + CO2 + 2 H+ <=> 2 Oxidized ferredoxin + Pyruvate + CoA (R01196, EC 1.2.7.1). Catalysed by pyruvate-ferredoxin/flavodoxin oxidoreductase: nifJ (SYNPCC7002_A1443). Alternatively: Pyruvate + CoA + Oxidized flavodoxin <=> Acetyl-CoA + CO2 + Reduced flavodoxin (R10866, EC 1.2.8.1). Catalysed by pyruvate-ferredoxin/flavodoxin oxidoreductase: nifJ.
(2) Pyruvate => Phosphoenolpyruvate. ATP + Pyruvate + H2O <=> AMP + Phosphoenolpyruvate + Orthophosphate (R00199, EC 2.7.9.2). Catalysed by pyruvate, water dikinase: ppsA (SYNPCC7002_A0250), SYNPCC7002_A0291.
(3) Phosphoenolpyruvate => Oxaloacetate. Orthophosphate + Oxaloacetate <=> H2O + Phosphoenolpyruvate + CO2 (R00345, EC 4.1.1.31). Catalysed by phosphoenolpyruvate carboxylase: ppc (SYNPCC7002_A1414).
(4) Oxaloacetate => (S)-Malate. (S)-Malate + NAD+ <=> Oxaloacetate + NADH + H+ (R00342, EC 1.1.1.37). Catalysed by malate dehydrogenase: mdh (SYNPCC7002_A2093).
(5) (S)-Malate <=> Fumarate. Reaction R01082. No gene is listed for this step.
(6) Fumarate <=> Succinate. Quinone + Succinate <=> Hydroquinone + Fumarate (R02164, EC 1.3.5.1). Catalysed by succinate dehydrogenase flavoprotein subunit: frdA (SYNPCC7002_A2569); succinate dehydrogenase iron-sulfur subunit: sdhB (SYNPCC7002_A1094); succinate dehydrogenase cytochrome b subunit: hdrB (SYNPCC7002_A0835).
(7) Succinate => Succinyl-CoA. ATP + Succinate + CoA <=> ADP + Orthophosphate + Succinyl-CoA (R00405, EC 6.2.1.5). Catalysed by succinyl-CoA synthetase alpha subunit: sucD (SYNPCC7002_A0890); succinyl-CoA synthetase beta subunit: sucC (SYNPCC7002_A0891).
(8) Succinyl-CoA => 2-Oxoglutarate. Reaction R01197. No gene is listed for this step.
(9) 2-Oxoglutarate => Isocitrate. Isocitrate + NADP+ <=> 2-Oxoglutarate + CO2 + NADPH + H+ (R00267, EC 1.1.1.42). Catalysed by isocitrate dehydrogenase: icd (SYNPCC7002_A0838).
(10) Isocitrate => cis-Aconitate. Isocitrate <=> cis-Aconitate + H2O (R01900, EC 4.2.1.3). Catalysed by aconitate hydratase 2 / 2-methylisocitrate dehydratase: acnB (SYNPCC7002_A1683).
(11) cis-Aconitate => Citrate. Citrate <=> cis-Aconitate + H2O (R01325, EC 4.2.1.3). Catalysed by aconitate hydratase 2 / 2-methylisocitrate dehydratase: acnB.
(12) Citrate => (3S)-Citryl-CoA. Reaction R01322. No gene is listed for this step.
(13) (3S)-Citryl-CoA => Oxaloacetate + Acetyl-CoA. Reaction R00354. No gene is listed for this step.

## Further reactions
Acetyl-CoA => Malonyl-CoA. ATP + Acetyl-CoA + HCO3- <=> ADP + Orthophosphate + Malonyl-CoA (R00742, EC 6.4.1.2). Catalysed by acetyl-CoA carboxylase, biotin carboxylase subunit: accC (SYNPCC7002_A2127); acetyl-CoA carboxylase carboxyl transferase subunit alpha: accA (SYNPCC7002_A2443); acetyl-CoA carboxylase carboxyl transferase subunit beta: accD (SYNPCC7002_A0058); acetyl-CoA carboxylase biotin carboxyl carrier protein: accB (SYNPCC7002_A0052).
10-Formyltetrahydrofolate => 5,10-Methenyltetrahydrofolate. 5,10-Methenyltetrahydrofolate + H2O <=> 10-Formyltetrahydrofolate + H+ (R01655, EC 3.5.4.9). Catalysed by methylenetetrahydrofolate dehydrogenase (NADP+) / methenyltetrahydrofolate cyclohydrolase: folD (SYNPCC7002_A0889).
5,10-Methenyltetrahydrofolate => 5,10-Methylenetetrahydrofolate. 5,10-Methylenetetrahydrofolate + NADP+ <=> 5,10-Methenyltetrahydrofolate + NADPH (R01220, EC 1.5.1.5). Catalysed by methylenetetrahydrofolate dehydrogenase (NADP+) / methenyltetrahydrofolate cyclohydrolase: folD.
5,10-Methylenetetrahydrofolate => 5-Methyltetrahydrofolate. 5-Methyltetrahydrofolate + NAD+ <=> 5,10-Methylenetetrahydrofolate + NADH + H+ (R07168, EC 1.5.1.54). Catalysed by methylenetetrahydrofolate reductase (NADH): metF (SYNPCC7002_A0038).
Acetate => Acetyl-CoA. ATP + Acetate + CoA <=> AMP + Diphosphate + Acetyl-CoA (R00235, EC 6.2.1.1). Catalysed by acetyl-CoA synthetase: acsA (SYNPCC7002_A1838).

## Compounds on the reference map, across all species
CO2; Pyruvate; Acetyl-CoA; 2-Oxoglutarate; Acetate; Oxaloacetate; Succinate; Glyoxylate; Formate; Phosphoenolpyruvate; Malonyl-CoA; Succinyl-CoA; Propanoyl-CoA; Tetrahydrofolate; Fumarate; 5,10-Methylenetetrahydrofolate; (S)-Malate; Citrate; 3-Oxopropanoate; Acetyl phosphate; Succinate semialdehyde; 10-Formyltetrahydrofolate; CO; HCO3-; Isocitrate; Acetoacetyl-CoA; cis-Aconitate; 5-Methyltetrahydrofolate; 5,10-Methenyltetrahydrofolate; (3S)-Citryl-CoA; (S)-Methylmalonyl-CoA; Crotonoyl-CoA; Propenoyl-CoA; 4-Hydroxybutanoic acid; (3S)-Citramalyl-CoA; 3-Hydroxypropanoate; (S)-3-Hydroxybutanoyl-CoA; (R)-Methylmalonyl-CoA; L-Malyl-CoA; 3-Hydroxypropionyl-CoA; L-erythro-3-Methylmalyl-CoA; 2-Methylfumaryl-CoA; 4-Hydroxybutyryl-CoA; 3-Methylfumaryl-CoA

## Related pathways
Carbon fixation by Calvin cycle
